Linoleic acid metabolism - Zea mays (maize)
KEGG pathway zma00591
Organism: Zea mays (maize) (Eukaryotes > Plants > Monocots > Grass family)
Projected from a reference pathway through KEGG orthologs, so not all of it need apply to this organism.
Class: Metabolism > Lipid metabolism

## Reactions
* Phosphatidylcholine => Linoleate. Phosphatidylcholine + H2O <=> 1-Acyl-sn-glycero-3-phosphocholine + Linoleate (R07064, EC 3.1.1.4). Catalysed by secretory phospholipase A2: 100191566, 100216649; TAG lipase / steryl ester hydrolase / phospholipase A2 / LPA acyltransferase: 100382466, 103636624.
* Linoleate => (9Z,11E)-(13S)-13-Hydroperoxyoctadeca-9,11-dienoic acid. Linoleate + Oxygen <=> (9Z,11E)-(13S)-13-Hydroperoxyoctadeca-9,11-dienoic acid (R03626, EC 1.13.11.12). Catalysed by lipoxygenase: lox9 (100037806), lox7 (100037807), ts1 (100037808), lox10 (100037809), lox11 (100037810), lox12 (100037829), 103642039.
* Linoleate => 9(S)-HPODE. Linoleate + Oxygen <=> 9(S)-HPODE (R07057, EC 1.13.11.58). Catalysed by linoleate 9S-lipoxygenase: lox2 (100037802), lox4 (100037803), lox5 (100037804), lox6 (100037805), lox1 (541856), lox3 (542495).
